LPS lipid A biosynthesis in Thermoflavimicrobium dichotomicum

Class: Bacterial outer membrane biogenesis. Proteins placed by automatic annotation (unreviewed entries).

Member: UDP-N-acetylglucosamine diphosphorylase (EC 2.7.7.23); glucosamine-1-phosphate N-acetyltransferase (EC 2.3.1.157). Genes: glmU (SAMN05421852_10825, A0A1I3QQM5)
  N-acetyl-alpha-D-glucosamine 1-phosphate + UTP + H(+) = UDP-N-acetyl-alpha-D-glucosamine + diphosphate [RHEA:13509]
  alpha-D-glucosamine 1-phosphate + acetyl-CoA = N-acetyl-alpha-D-glucosamine 1-phosphate + CoA + H(+) [RHEA:13725]
